Carbohydrate-active enzymes of one genome, by CAZy family (locus or protein name [GenBank protein]).
Glycoside Hydrolases (GH) in 89 proteins; GlycosylTransferases (GT) in 48 proteins; Polysaccharide Lyases (PL) in 7 proteins; Carbohydrate Esterases (CE) in 5 proteins; Auxiliary Activitys (AA) in 1 proteins; Carbohydrate-Binding Modules (CBM) in 22 proteins

GH1 (9): A225_4597 [AFN33844.1]; A225_4800 [AFN34018.1]; A225_4340 [AFN33638.1]; A225_4931 [AFN34126.1]; A225_1484 [AFN31234.1]; A225_3267 [AFN32717.1]; A225_4580 [AFN33827.1]; A225_4031 [AFN33376.1]; A225_1865 [AFN31544.1]
GH2 (2): A225_5096 [AFN29867.1]; A225_3152 [AFN32616.1]
GH3 (4): A225_3580 [AFN32983.1]; A225_2530 [AFN32098.1]; A225_2325 [AFN31926.1]; A225_4021 [AFN33367.1]
GH4 (6): A225_3806 [AFN33172.1]; A225_5690 [AFN34771.1]; A225_0524 [AFN30399.1]; A225_2132 [AFN31768.1]; A225_2499 [AFN32076.1]; A225_5769 [AFN34833.1]
GH5+CBM35 (1): A225_4598 [AFN33845.1]
GH8 (2): A225_5543 [AFN34638.1]; A225_5558 [AFN34653.1]
GH13 (5): A225_3317 [AFN32760.1]; A225_3726 [AFN33105.1]; A225_5601 [AFN34691.1]; A225_2955 [AFN32454.1]; A225_0526 [AFN30400.1]
GH18 (1): A225_2456 [AFN32043.1]
GH18+CBM5 (2): A225_0805 [AFN30636.1]; A225_1605 [AFN31331.1]
GH19+CBM73 (1): A225_1016 [AFN30825.1]
GH23 (6): A225_3585 [AFN32988.1]; A225_0777 [AFN30610.1]; A225_0336 [AFN29238.1]; A225_4408 [AFN29765.1]; A225_4993 [AFN34178.1]; A225_1924 [AFN31597.1]
GH23+CBM50+CBM50 (1): A225_1044 (fragment) [AFN30844.1]
GH24 (1): A225_5531 [AFN34628.1]
GH28 (3): A225_4345 [AFN33643.1]; A225_1174 [AFN30957.1]; A225_1464 [AFN31217.1]
GH31 (2): A225_1870 [AFN31548.1]; A225_5700 [AFN34776.1]
GH32 (3): A225_0067 [AFN30030.1]; A225_1488 [AFN31236.1]; A225_4820 [AFN34035.1]
GH32+CBM38+GH32 (1): A225_1528 [AFN31268.1]
GH33 (1): A225_3121 [AFN32591.1]
GH36 (1): A225_0045 [AFN30009.1]
GH37 (2): A225_3584 [AFN32987.1]; A225_5529 [AFN34626.1]
GH42 (2): A225_0485 [AFN30371.1]; A225_1314 [AFN31080.1]
GH43 (1): A225_0914 [AFN30731.1]
GH43+CBM91 (3): A225_2645 [AFN32203.1]; A225_5118 [AFN34284.1]; A225_0020 [AFN29992.1]
GH53 (1): A225_1313 [AFN31079.1]
GH63 (1): A225_5102 [AFN34273.1]
GH77 (1): A225_5399 [AFN34520.1]
GH78 (1): A225_2861 [AFN32383.1]
GH88 (2): A225_0025 [AFN29994.1]; A225_2110 [AFN31753.1]
GH91 (1): A225_0068 [AFN30031.1]
GH102 (1): A225_4728 [AFN33955.1]
GH103 (1): A225_4563 [AFN33814.1]
GH104 (1): A225_3954 [AFN29708.1]
GH105 (2): A225_4348 [AFN33646.1]; A225_3693 [AFN33079.1]
GH108 (5): A225_0803 [AFN30634.1]; A225_1905 [AFN31579.1]; A225_1409 [AFN31164.1]; A225_2390 [AFN31984.1]; A225_2702 [AFN32251.1]
GH127 (1): A225_5616 [AFN34703.1]
GH186 (2): A225_2280 [AFN31888.1]; A225_2797 [AFN32330.1]
GHnc (3): A225_5600 [AFN34690.1]; A225_NDM1p0160 [AFN40250.1]; A225_2315 [AFN31918.1]
GT2 (13): A225_3742 [AFN33120.1]; A225_5482 [AFN29931.1]; A225_5652 [AFN34736.1]; A225_5562 [AFN34657.1]; A225_5547 [AFN34642.1]; A225_5467 [AFN34572.1]; A225_3868 [AFN33230.1]; A225_5654 [AFN34738.1]; A225_3866 [AFN33228.1]; A225_2281 [AFN31889.1]; A225_1075 [AFN30874.1]; A225_3890 [AFN33251.1]; A225_5639 (fragment) [AFN34723.1]
GT4 (5): A225_5651 [AFN34735.1]; A225_1074 [AFN30873.1]; A225_1073 [AFN30872.1]; A225_5650 [AFN34734.1]; A225_3867 [AFN33229.1]
GT4+GT2 (1): A225_0392 [AFN29248.1]
GT5 (1): A225_5407 [AFN29913.1]
GT9 (5): A225_5644 [AFN34728.1]; A225_5647 [AFN34731.1]; A225_5649 [AFN34733.1]; A225_5643 [AFN34727.1]; A225_2446 [AFN32035.1]
GT19 (1): A225_1012 [AFN30821.1]
GT20 (1): A225_3696 [AFN33082.1]
GT26 (1): A225_0163 (fragment) [AFN30107.1]
GT28 (1): A225_0894 [AFN30712.1]
GT30 (1): A225_5653 [AFN34737.1]
GT35 (2): A225_5406 [AFN34525.1]; A225_5400 [AFN34521.1]
GT51 (4): A225_4374 [AFN33670.1]; A225_5225 [AFN34373.1]; A225_0977 [AFN30788.1]; A225_5391 [AFN34514.1]
GT56 (1): A225_0161 [AFN30105.1]
GT73 (1): A225_5645 [AFN34729.1]
GT83 (1): A225_5479 [AFN29928.1]
GT107+GT107 (1): A225_NDM1p0030 [AFN40169.1]
GT111+GT8 (1): A225_3870 [AFN33232.1]
GT119 (2): A225_0893 [AFN30711.1]; A225_1664 [AFN31382.1]
GT120 (1): A225_0162 [AFN30106.1]
GT121 (1): A225_5646 [AFN34730.1]
GTnc (1): A225_3887 [AFN33248.1]
PL2 (1): A225_2215 [AFN31833.1]
PL9 (1): A225_5810 [AFN34870.1]
PL17 (1): A225_3614 [AFN33011.1]
PL22 (2): A225_4825 [AFN34038.1]; A225_4817 [AFN34032.1]
PL38 (2): A225_3613 [AFN33010.1]; A225_3607 [AFN33007.1]
CE4 (1): A225_2202 [AFN31823.1]
CE8 (2): A225_1804 [AFN31494.1]; A225_2825 [AFN32351.1]
CE9 (1): A225_1696 [AFN31403.1]
CE11 (1): A225_0900 [AFN30718.1]
AA10+CBM73 (1): A225_0531 [AFN30403.1]
CBM34+GH13 (1): A225_1224 [AFN31002.1]
CBM41+CBM48+GH13 (1): A225_0973 [AFN30784.1]
CBM48+GH13 (4): A225_5409 [AFN34527.1]; A225_2954 [AFN32453.1]; A225_2956 [AFN32455.1]; A225_5410 [AFN29914.1]
CBM50 (4): A225_2998 [AFN32493.1]; A225_3673 [AFN29681.1]; A225_4658 [AFN33888.1]; A225_4906 [AFN34107.1]
CBM96 (1): A225_3408 [AFN32836.1]

This is Klebsiella michiganensis E718.